Pathway: Hormone signaling - Physeter macrocephalus (sperm whale)
KEGG pathway pcad04081
Organism: Physeter macrocephalus (sperm whale) (Eukaryotes > Animals > Mammals > Artiodactyla)
The steps and any description are KEGG's general ones. This genome's genes are matched to them by orthology.
Class: Environmental Information Processing > Signaling molecules and interaction

Interactions and regulation (reference wiring, genes placed by orthology):
  TRH activates TRHR/102980147 [TRHR].
  TRHR/102980147 [TRHR] activates GNA11 group (GNA11, GNA14, GNA15, GNB1, GNB2, GNB3, GNB4, GNB5, GNG2, GNG3, GNG4, GNG5, GNG7, GNG8, GNG10, GNG11, GNG14, GNG12, GNGT1, GNGT2, 102979158 [GNAQ], 112062012 [GNG5], 112064782 [GNG5]).
  GNA11 group activates PLCB3 group (PLCB3, PLCB1, PLCB2, PLCB4).
  NPPA activates NPR1 and NPR3.
  NPR1 activates 3',5'-Cyclic GMP.
  3',5'-Cyclic GMP activates PRKG1/PRKG2.
  NPR3 activates GNAI2 group (GNAI2, GNAI1, GNAI3, GNB1, GNB2, GNB3, GNB4, GNB5, GNG2, GNG3, GNG4, GNG5, GNG7, GNG8, GNG10, GNG11, GNG14, GNG12, GNGT1, GNGT2, 112062012 [GNG5], 112064782 [GNG5]).
  GNAI2 group inhibits ADCY1 group (ADCY1, ADCY2, ADCY3, ADCY4, ADCY5, ADCY6, ADCY7, ADCY8, ADCY9).
  ADCY1 group activates 3',5'-Cyclic AMP.
  3',5'-Cyclic AMP activates PRKACB/PRKACA.
  Urodilatin activates NPR3 and NPR1.
  GHRH activates GHRHR.
  GHRHR activates GNAS group (GNAS, GNB1, GNB2, GNB3, GNB4, GNB5, GNG2, GNG3, GNG4, GNG5, GNG7, GNG8, GNG10, GNG11, GNG14, GNG12, GNGT1, GNGT2, 102987258 [GNAS], 102988341 [GNAS], 112062012 [GNG5], 112064782 [GNG5]).
  GNAS group activates ADCY1 group.
  SST activates SSTR1 group (SSTR1, SSTR2, SSTR3, SSTR4, SSTR5).
  SSTR1 group activates GNAI2 group.
  GNRH1/GNRH2P activates GNRHR.
  GNRHR activates GNA11 group and GNAS group.
  CRH group (CRH, UCN, UCN3, UCN2) activates CRHR1/CRHR2.
  CRHR1/CRHR2 activates GNA11 group, GNAI2 group and GNAS group.
  NPPB activates NPR1 and NPR3.
  NPPC activates NPR2 and NPR3.
  NPR2 activates 3',5'-Cyclic GMP.
  L-Noradrenaline/L-Adrenaline activates ADRA1A/ADRA1B/ADRA1D, ADRA2A/ADRA2B/ADRA2C and ADRB1/ADRB2/ADRB3.
  ADRB1/ADRB2/ADRB3 activates GNAS group and GNAI2 group.
  ADRA2A/ADRA2B/ADRA2C activates GNAI2 group.
  ADRA1A/ADRA1B/ADRA1D activates GNA11 group.
  HCRT activates HCRTR1/HCRTR2.
  HCRTR1/HCRTR2 activates GNA11 group and GNAS group.
  PRLHR activates GNA11 group and GNAI2 group.
  AGT activates AGTR1 and AGTR2.
  AGTR2 activates GNAI2 group.
  GNAI2 group activates NOS1.
  AGTR1 activates GNA11 group.
  HAMP inhibits SLC40A1.
  Dopamine activates DRD1/DRD5, DRD2/DRD3/DRD4 and the complex of DRD1 + DRD2.
  DRD2/DRD3/DRD4 activates GNAI2 group.
  DRD1/DRD5 activates GNAS group.
  DRD1 activates GNA11 group.
  DRD1 binds DRD2.
  PMCH activates MCHR1/MCHR2.
  MCHR1/MCHR2 activates GNA11 group and GNAI2 group.
  OXT activates OXTR.
  OXTR activates GNA11 group.
  AVP activates AVPR1A/AVPR1B and AVPR2.
  AVPR2 activates GNA11 group.
  AVPR1A/AVPR1B activates GNAS group.
  IGF1/IGF2 activates IGF1R.
  IGF1R activates IRS1 group (IRS1, IRS2, IRS4, 102982336 [IRS3]).
  IRS1 group activates PIK3CB group (PIK3CB, PIK3CD, PIK3CA, PIK3R3, PIK3R1, PIK3R2).
  GCG activates GCGR.
  GCGR activates GNAS group and GNA11 group.
  PENK/PDYN activates OPRD1 group (OPRD1, OPRK1, OPRM1, OPRL1).
  OPRD1 group activates GNA11 group and GNAI2 group.
  TSHB/CGA activates TSHR.
  TSHR activates GNAS group and GNA11 group.
  102979127 [GH] activates GHR.
  GHR activates JAK2.
  JAK2 activates STAT5B/102978994 [STAT5A].
  beta-Endorphin activates OPRD1 group.
  EPO activates EPOR.
  EPOR activates JAK2.
  CALCR/RAMP2/RAMP3 activates GNAS group.
  GHSR activates GNAS group and GNA11 group.
  FSHB/CGA/102980603 [FSHB] activates 102975917 [FSHR].
  102975917 [FSHR] activates GNAS group.
  3',5'-Cyclic AMP activates RAPGEF4/102987186 [RAPGEF3].
  CGA/102977735 [LHB] activates LHCGR.
  LHCGR activates GNAS group and GNA11 group.
  alpha-Melanotropin/beta-Melanotropin/gamma-Melanotropin activates MC2R/MC3R/MC4R.
  MC2R/MC3R/MC4R activates GNAS group, GNAI2 group and GNA11 group.
  Corticotropin activates MC2R/MC3R/MC4R.
  GUCA2B/GUCA2A activates GUCY2C.
  GUCY2C activates 3',5'-Cyclic GMP.
  CCK activates CCKAR/CCKBR.
  CCKAR/CCKBR activates GNA11 group and GNA13 group (GNA13, GNB1, GNB2, GNB3, GNB4, GNB5, GNG2, GNG3, GNG4, GNG5, GNG7, GNG8, GNG10, GNG11, GNG14, GNG12, GNGT1, GNGT2, 112062012 [GNG5], 112064782 [GNG5]).
  GNA13 group activates RHOA.
  GIP activates GIPR.
  GIPR activates GNAS group.
  CCKBR activates GNA11 group and GNA13 group.
  PRL activates PRLR.
  PRLR activates JAK2.
  JAK2 activates STAT3/STAT5B/102978994 [STAT5A].
  Triiodothyronine activates THRA group (THRA, 102991401 [THRB], 112061977 [THRB], 114483853 [THRB]).
  VIP activates VIPR1.
  VIPR1 activates GNAS group, GNAI2 group and GNA11 group.
  Glucagon-like peptide 1 activates GLP1R.
  GLP1R activates GNAS group and GNA11 group.
  102979094 [CALC]/102992448 [CALC] activates CALCR.
  CALCR activates GNAS group, GNAI2 group and GNA11 group.
  Triiodothyronine activates ITGAV/ITGB3.
  ITGAV/ITGB3 activates PLCB3 group and SRC.
  Thyroxine activates ITGAV/ITGB3.
  Calcitonin gene-related peptide 1/Calcitonin gene-related peptide 2 activates CALCR.
  MLN activates MLNR.
  AMH activates AMHR2.
  AMHR2 activates SMAD1/SMAD5/SMAD9.
  AMHR2 binds ACVR1/BMPR1A/BMPR1B.
  SMAD1/SMAD5/SMAD9 activates SMAD4.
  Estradiol-17beta activates ESR1/ESR2 and GPER1.
  GPER1 activates GNAS group.
  ESR1/ESR2 activates SRC.
  SRC activates PIK3CB group.
  PTH activates PTH1R.
  PTH1R activates GNA11 group and GNAS group.
  PTHLH activates PTH1R.
  ADIPOQ activates ADIPOR1 group (ADIPOR1, ADIPOR2, 102988582 [ADIPOR], 102996013 [ADIPOR], 112066338 [ADIPOR]).
  ADIPOR1 group activates APPL1.
  APPL1 activates STK11.
  102990481 [LEP]/112066353 [LEP] activates LEPR.
  LEPR activates JAK2.
  THPO activates MPL.
  MPL activates JAK2.

Genes:
  PIK3CB (102977108): phosphatidylinositol 4,5-bisphosphate 3-kinase catalytic subunit beta isoform [K00922; EC 2.7.1.153]
  PIK3CD (102978952): phosphatidylinositol 4,5-bisphosphate 3-kinase catalytic subunit delta isoform [K00922; EC 2.7.1.153]
  PIK3CA (102986098): phosphatidylinositol 4,5-bisphosphate 3-kinase catalytic subunit alpha isoform [K00922; EC 2.7.1.153]
  DIO1 (102991668): type I iodothyronine deiodinase isoform X1 [K01562; EC 1.21.99.4]
  PIK3R3 (102975555): phosphatidylinositol 3-kinase regulatory subunit gamma [K02649]
  PIK3R1 (102991192): phosphatidylinositol 3-kinase regulatory subunit alpha isoform X2 [K02649]
  PIK3R2 (102991779): phosphatidylinositol 3-kinase regulatory subunit beta [K02649]
  ADRA1A (102973545): alpha-1A adrenergic receptor isoform X1 [K04135]
  ADRA1B (102979753): alpha-1B adrenergic receptor [K04136]
  ADRA1D (102977492): alpha-1D adrenergic receptor [K04137]
  ADRA2A (102991709): adrenergic receptor alpha-2A [K04138]
  ADRA2B (102981896): adrenergic receptor alpha-2B [K04139]
  ADRA2C (112063759): adrenergic receptor alpha-2C [K04140]
  ADRB1 (112064233): beta-1 adrenergic receptor [K04141]
  ADRB2 (102993945): beta-2 adrenergic receptor isoform X1 [K04142]
  ADRB3 (102995353): LOW QUALITY PROTEIN: beta-3 adrenergic receptor [K04143]
  DRD1 (102989391): D(1A) dopamine receptor [K04144]
  DRD2 (102984954): D(2) dopamine receptor [K04145]
  DRD3 (102976222): dopamine receptor D3 [K04146]
  DRD4 (102979303): dopamine receptor D4 [K04147]
  AGTR1 (102980831): type-1 angiotensin II receptor [K04166]
  AGTR2 (102990833): type-2 angiotensin II receptor [K04167]
  CCKAR (102983983): cholecystokinin receptor type A [K04194]
  CCKBR (102978329): gastrin/cholecystokinin type B receptor isoform X1 [K04195]
  MC2R (102996884): adrenocorticotropic hormone receptor [K04200]
  MC3R (102973152): melanocortin 3 receptor [K04201]
  MC4R (102981580): melanocortin 4 receptor [K04202]
  OPRD1 (102988012): delta-type opioid receptor [K04213]
  OPRK1 (102981175): kappa-type opioid receptor [K04214]
  OPRM1 (102976521): mu-type opioid receptor isoform X1 [K04215]
  OPRL1 (102975710): nociceptin receptor [K04216]
  SSTR1 (102985500): somatostatin receptor 1 [K04217]
  SSTR2 (102996905): somatostatin receptor 2 [K04218]
  SSTR3 (102991022): somatostatin receptor 3 [K04219]
  SSTR4 (102974247): somatostatin receptor 4 [K04220]
  SSTR5 (102975986): somatostatin receptor 5 [K04221]
  AVPR1A (102987364): vasopressin V1a receptor [K04226]
  AVPR1B (102993909): vasopressin V1b receptor isoform X1 [K04227]
  AVPR2 (102977461): vasopressin V2 receptor [K04228]
  OXTR (102991891): LOW QUALITY PROTEIN: oxytocin receptor [K04229]
  HCRTR1 (114485972): hypocretin (orexin) receptor 1 [K04238]
  HCRTR2 (102977714): hypocretin (orexin) receptor 2 [K04239]
  GPER1 (102988721): G-protein coupled estrogen receptor 1 [K04246]
  102975917: follicle stimulating hormone receptor [K04247]
  LHCGR (102977194): lutropin-choriogonadotropic hormone receptor [K04248]
  TSHR (102992777): thyrotropin receptor [K04249]
  GNRHR (102987576): gonadotropin-releasing hormone receptor [K04280]
  102980147: LOW QUALITY PROTEIN: uncharacterized protein LOC102980147 [K04282]
  TRHR (102992796): thyrotropin-releasing hormone receptor [K04282]
  GHSR (102992617): growth hormone secretagogue receptor [K04284]
  PRLHR (102983641): prolactin releasing hormone receptor [K04314]
  MCHR1 (102981798): melanin-concentrating hormone receptor 1 [K04320]
  PRKACB (102981091): cAMP-dependent protein kinase catalytic subunit beta isoform X1 [K04345; EC 2.7.11.11]
  PRKACA (102995361): cAMP-dependent protein kinase catalytic subunit alpha isoform X1 [K04345; EC 2.7.11.11]
  GNG14 (102976485): putative guanine nucleotide-binding protein G(I)/G(S)/G(O) subunit gamma-14 [K04347]
  GNG12 (112063854): guanine nucleotide-binding protein G(I)/G(S)/G(O) subunit gamma-12 [K04347]
  RAPGEF4 (102985646): rap guanine nucleotide exchange factor 4 isoform X2 [K04351]
  JAK2 (102978811): tyrosine-protein kinase JAK2 isoform X2 [K04447; EC 2.7.10.2]
  SMAD4 (102986517): mothers against decapentaplegic homolog 4 [K04501]
  RHOA (102983639): transforming protein RhoA [K04513]
  INS (112062628): insulin [K04526]
  GNB1 (102986172): guanine nucleotide-binding protein G(I)/G(S)/G(T) subunit beta-1 [K04536]
  GNB2 (102975750): guanine nucleotide-binding protein G(I)/G(S)/G(T) subunit beta-2 [K04537]
  GNB4 (102990164): guanine nucleotide-binding protein subunit beta-4 [K04538]
  GNB5 (102995518): guanine nucleotide-binding protein subunit beta-5 isoform X1 [K04539]
  GNG3 (102975548): guanine nucleotide-binding protein G(I)/G(S)/G(O) subunit gamma-3 [K04540]
  GNG4 (102976421): guanine nucleotide-binding protein G(I)/G(S)/G(O) subunit gamma-4 [K04541]
  112062012: guanine nucleotide-binding protein G(I)/G(S)/G(O) subunit gamma-5 [K04542]
  GNG5 (112063837): guanine nucleotide-binding protein G(I)/G(S)/G(O) subunit gamma-5 [K04542]
  112064782: guanine nucleotide-binding protein G(I)/G(S)/G(O) subunit gamma-5 [K04542]
  GNG7 (112067655): guanine nucleotide-binding protein G(I)/G(S)/G(O) subunit gamma-7 [K04543]
  GNG8 (112067178): guanine nucleotide-binding protein G(I)/G(S)/G(O) subunit gamma-8 [K04544]
  GNG10 (102985729): guanine nucleotide-binding protein G(I)/G(S)/G(O) subunit gamma-10 [K04545]
  GNG11 (102994418): guanine nucleotide-binding protein G(I)/G(S)/G(O) subunit gamma-11 [K04546]
  GNGT1 (112066479): guanine nucleotide-binding protein G(T) subunit gamma-T1 [K04548]
  GNGT2 (112066563): LOW QUALITY PROTEIN: guanine nucleotide-binding protein G(I)/G(S)/G(O) subunit gamma-T2 [K04549]
  CALCR (102988805): calcitonin receptor [K04576]
  CRHR1 (102995828): corticotropin-releasing factor receptor 1 [K04578]
  CRHR2 (102980177): corticotropin releasing hormone receptor 2 [K04579]
  GIPR (102973139): gastric inhibitory polypeptide receptor [K04580]
  GLP1R (102992868): glucagon-like peptide 1 receptor [K04581]
  GCGR (102985697): glucagon receptor [K04583]
  GHRHR (102981951): growth hormone releasing hormone receptor [K04584]
  PTH1R (102978178): parathyroid hormone receptor 1 [K04585]
  VIPR1 (102983724): vasoactive intestinal peptide receptor 1 [K04589]
  GNAI2 (102996618): guanine nucleotide-binding protein G(i) subunit alpha-2 [K04630]
  GNAI1 (102996666): guanine nucleotide-binding protein G(i) subunit alpha-1 [K04630]
  GNAI3 (102997009): guanine nucleotide-binding protein G(i) subunit alpha-3 [K04630]
  102987258: guanine nucleotide-binding protein G(s) subunit alpha [K04632]
  102988341: guanine nucleotide-binding protein G(s) subunit alpha [K04632]
  GNAS (102993267): guanine nucleotide-binding protein G(s) subunit alpha isoform X2 [K04632]
  102979158: guanine nucleotide-binding protein G(q) subunit alpha [K04634]
  GNA11 (102995887): guanine nucleotide-binding protein subunit alpha-11 [K04635]
  GNA14 (102981418): guanine nucleotide-binding protein subunit alpha-14 [K04636]
  GNA15 (102995611): guanine nucleotide-binding protein subunit alpha-15 isoform X1 [K04637]
  GNA13 (102989616): guanine nucleotide-binding protein subunit alpha-13 isoform X2 [K04639]
  AMH (102996644): muellerian-inhibiting factor [K04665]
  AMHR2 (102996539): anti-Muellerian hormone type-2 receptor isoform X6 [K04672; EC 2.7.11.30]
  BMPR1A (102987412): bone morphogenetic protein receptor type-1A [K04673; EC 2.7.11.30]
  ACVR1 (102981211): activin receptor type-1 isoform X1 [K04675; EC 2.7.11.30]
  SMAD1 (102995806): mothers against decapentaplegic homolog 1 [K04676]
  STAT3 (102976764): signal transducer and activator of transcription 3 isoform X1 [K04692]
  MCHR2 (102994738): melanin-concentrating hormone receptor 2 [K05054]
  LEPR (102996324): leptin receptor [K05062]
  EPOR (102980451): erythropoietin receptor [K05079]
  GHR (102996314): growth hormone receptor isoform X2 [K05080]
  PRLR (102982565): prolactin receptor [K05081]
  MPL (102993158): thrombopoietin receptor [K05082]
  IGF1R (102977826): insulin-like growth factor 1 receptor isoform X3 [K05087; EC 2.7.10.1]
  CCK (102975556): cholecystokinin [K05226]
  POMC (102991057): pro-opiomelanocortin [K05228]
  PMCH (102990008): pro-melanin-concentrating hormone [K05229]
  SST (102981695): somatostatin [K05237]
  AVP (112062522): vasopressin-neurophysin 2-copeptin [K05242]
  OXT (112062523): oxytocin-neurophysin 1 [K05243]
  HCRT (112066611): hypocretin (orexin) neuropeptide [K05246]
  FSHB (102973412): follitropin subunit beta [K05250]
  102980603: follitropin subunit beta [K05250]
  TSHB (102990145): thyrotropin subunit beta [K05251]
  GNRH1 (102978390): gonadotropin-releasing hormone [K05252]
  GNRH2P (102986533): gonadotropin-releasing hormone [K05252]
  TRH (102975026): thyrotropin-releasing hormone [K05253]
  CRH (102991645): corticoliberin [K05256]
  UCN3 (102978250): urocortin 2/3 [K05257]
  UCN2 (102984413): urocortin 2/3 [K05257]
  GIP (102980915): gastric inhibitory polypeptide [K05258]
  GCG (102995251): glucagon [K05259]
  GHRH (102986133): growth hormone-releasing hormone [K05260]
  PTH (102985486): parathyroid hormone [K05261]
  VIP (102977404): vasoactive intestinal peptide [K05264]
  MLN (102995543): motilin [K05265]
  MLNR (102994420): motilin receptor [K05266]
  102990481: leptin [K05424]
  112066353: leptin [K05424]
  EPO (102981762): erythropoietin [K05437]
  102979127: growth hormone [K05438]
  PRL (102976160): LOW QUALITY PROTEIN: prolactin [K05439]
  IGF1 (102990550): insulin-like growth factor I isoform X1 [K05459]
  THRA (102986372): thyroid hormone receptor alpha isoform X3 [K05547]
  SRC (102983882): proto-oncogene tyrosine-protein kinase Src isoform X1 [K05704; EC 2.7.10.2]
  DRD5 (102995503): LOW QUALITY PROTEIN: D(1B) dopamine receptor [K05840]
  PLCB3 (102974165): 1-phosphatidylinositol 4,5-bisphosphate phosphodiesterase beta-3 [K05858; EC 3.1.4.11]
  PLCB1 (102983015): 1-phosphatidylinositol 4,5-bisphosphate phosphodiesterase beta-1 isoform X1 [K05858; EC 3.1.4.11]
  PLCB2 (102985636): 1-phosphatidylinositol 4,5-bisphosphate phosphodiesterase beta-2 [K05858; EC 3.1.4.11]
  PLCB4 (102995357): 1-phosphatidylinositol 4,5-bisphosphate phosphodiesterase beta-4 isoform X2 [K05858; EC 3.1.4.11]
  ITGAV (102980851): integrin alpha-V [K06487]
  ITGB3 (102988740): integrin beta-3 isoform X2 [K06493]
  THPO (102978432): thrombopoietin isoform X2 [K06854]
  IRS2 (112064787): insulin receptor substrate 2 isoform X2 [K07187]
  ADIPOQ (102986482): adiponectin [K07296]
  ADIPOR1 (102973780): adiponectin receptor protein 1 isoform X4 [K07297]
  ADIPOR2 (102985946): adiponectin receptor protein 2 isoform X1 [K07297]
  102988582: adiponectin receptor [K07297]
  102996013: adiponectin receptor [K07297]
  112066338: adiponectin receptor [K07297]
  STK11 (102991940): serine/threonine-protein kinase STK11 isoform X5 [K07298; EC 2.7.11.1]
  PRKG1 (102991499): cGMP-dependent protein kinase 1 isoform X1 [K07376; EC 2.7.11.12]
  GNB3 (102982318): guanine nucleotide-binding protein G(I)/G(S)/G(T) subunit beta-3 [K07825]
  GNG2 (102981323): guanine nucleotide-binding protein G(I)/G(S)/G(O) subunit gamma-2 isoform X2 [K07826]
  102987186: rap guanine nucleotide exchange factor 3 isoform X2 [K08014]
  ADCY1 (102981199): adenylate cyclase type 1 [K08041; EC 4.6.1.1]
  ADCY2 (102991224): adenylate cyclase type 2 [K08042; EC 4.6.1.1]
  ADCY3 (102989136): adenylate cyclase type 3 isoform X3 [K08043; EC 4.6.1.1]
  ADCY4 (102985820): adenylate cyclase type 4 isoform X1 [K08044; EC 4.6.1.1]
  ADCY5 (102983319): adenylate cyclase type 5 [K08045; EC 4.6.1.1]
  ADCY6 (102986152): adenylate cyclase type 6 isoform X1 [K08046; EC 4.6.1.1]
  ADCY7 (102985075): adenylate cyclase type 7 isoform X4 [K08047; EC 4.6.1.1]
  ADCY8 (102975211): adenylate cyclase type 8 [K08048; EC 4.6.1.1]
  ADCY9 (102995803): adenylate cyclase type 9 [K08049; EC 4.6.1.1]
  SLC16A10 (102990599): monocarboxylate transporter 10 isoform X1 [K08187]
  SLC16A2 (102986994): monocarboxylate transporter 8 [K08231]
  102991401: thyroid hormone receptor beta isoform X1 [K08362]
  112061977: thyroid hormone receptor beta-like [K08362]
  114483853: thyroid hormone receptor beta-like [K08362]
  RAMP2 (102993636): receptor activity modifying protein 2 [K08448]
  RAMP3 (102980470): receptor activity modifying protein 3 [K08449]
  102977735: lutropin subunit beta [K08521]
  CGA (102995513): glycoprotein hormones alpha chain [K08522]
  ESR1 (102978428): estrogen receptor isoform X1 [K08550]
  ESR2 (102996150): estrogen receptor beta [K08551]
  APPL1 (102987883): DCC-interacting protein 13-alpha isoform X1 [K08733]
  SLCO1C1 (102989088): solute carrier organic anion transporter family member 1C1 isoform X1 [K08747]
  AGT (102991481): angiotensinogen [K09821]
  102978994: signal transducer and activator of transcription 5A [K11223]
  STAT5B (102994339): signal transducer and activator of transcription 5B [K11224]
  GUCY2C (102978761): guanylyl cyclase C isoform X1 [K12320; EC 4.6.1.2]
  NPR1 (102982050): atrial natriuretic peptide receptor 1 isoform X1 [K12323; EC 4.6.1.2]
  NPR2 (102991665): atrial natriuretic peptide receptor 2 isoform X2 [K12324; EC 4.6.1.2]
  NPR3 (102976189): atrial natriuretic peptide clearance receptor [K12325]
  102979094: calcitonin receptor-stimulating peptide 1-like [K12332]
  102992448: LOW QUALITY PROTEIN: calcitonin receptor-stimulating peptide 2-like [K12332]
  NPPA (102985624): natriuretic peptide A [K12334]
  NPPB (102985246): natriuretic peptide B [K12335]
  NPPC (102996074): C-type natriuretic peptide [K12336]
  NOS1 (102991967): nitric oxide synthase, brain [K13240; EC 1.14.13.39]
  BMPR1B (102983663): bone morphogenetic protein receptor type-1B isoform X2 [K13578; EC 2.7.11.30]
  IGF2 (102973168): insulin-like growth factor II [K13769]
  SLC40A1 (102987043): solute carrier family 40 member 1 isoform X1 [K14685]
  HEPH (102982755): hephaestin isoform X2 [K14735; EC 1.16.3.1]
  HEPHL1 (102993555): LOW QUALITY PROTEIN: ferroxidase HEPHL1 [K14735; EC 1.16.3.1]
  PDYN (102984704): proenkephalin-B [K15840]
  IRS1 (102992290): insulin receptor substrate 1 [K16172]
  SMAD5 (102992588): mothers against decapentaplegic homolog 5 isoform X3 [K16790]
  SMAD9 (102974780): mothers against decapentaplegic homolog 9 isoform X1 [K16791]
  102982336: insulin receptor substrate 3 [K17445]
  IRS4 (102989579): insulin receptor substrate 4 [K17446]
  DIO2 (102975485): type II iodothyronine deiodinase isoform X3 [K17904; EC 1.21.99.4]
  PENK (102975973): proenkephalin-A [K18832]
  PRKG2 (102985621): cGMP-dependent protein kinase 2 isoform X1 [K19477; EC 2.7.11.12]
  PTHLH (102988615): parathyroid hormone-related hormone [K22608]
  HAMP (102991182): hepcidin [K23106]
  UCN (102987497): urocortin [K23142]
  GUCA2B (102980610): guanylate cyclase activator 2 [K25556]
  GUCA2A (102980887): guanylate cyclase activator 2 [K25556]
